Organism: Davidia involucrata
Source: MapMan bin assignment (PLAZA 5.0)

Genes assigned to this bin (2):
- Dinv09449
- Dinv37477

MapMan bin: RNA processing > pre-mRNA splicing > spliceosome-associated non-snRNP MOS4-associated complex (MAC) > recruitment to spliceosome > arginine methyltransferase (PRMT5/CAU1)
Identifier: 16.2.5.3.1
Parent bin: RNA processing > pre-mRNA splicing > spliceosome-associated non-snRNP MOS4-associated complex (MAC) > recruitment to spliceosome
